Pathway: Pyruvate metabolism - Cryptococcus tetragattii
KEGG pathway cteg00620
Organism: Cryptococcus tetragattii (Eukaryotes > Fungi > Basidiomycetes > Tremellomycetes)
Genes are placed on KEGG's reference pathway by orthology. The organism may not use every step.
Class: Metabolism > Carbohydrate metabolism

[Pyruvate oxidation, pyruvate => acetyl-CoA (module M00307, complete in this genome)]
Step 1: Pyruvate + Thiamin diphosphate => 2-(alpha-Hydroxyethyl)thiamine diphosphate. Pyruvate + Thiamin diphosphate <=> 2-(alpha-Hydroxyethyl)thiamine diphosphate + CO2 (R00014, EC 1.2.4.1). Catalysed by pyruvate dehydrogenase E1 component subunit alpha: I308_103564 (91990420); pyruvate dehydrogenase E1 component subunit beta: I308_100134 (91986992).
Step 2: 2-(alpha-Hydroxyethyl)thiamine diphosphate + Enzyme N6-(lipoyl)lysine <=> [Dihydrolipoyllysine-residue acetyltransferase] S-acetyldihydrolipoyllysine + Thiamin diphosphate (R03270, EC 1.2.4.1). Catalysed by pyruvate dehydrogenase E1 component subunit alpha: I308_103564; pyruvate dehydrogenase E1 component subunit beta: I308_100134.
Step 3: [Dihydrolipoyllysine-residue acetyltransferase] S-acetyldihydrolipoyllysine <=> Acetyl-CoA + Enzyme N6-(dihydrolipoyl)lysine. Acetyl-CoA + Enzyme N6-(dihydrolipoyl)lysine <=> CoA + [Dihydrolipoyllysine-residue acetyltransferase] S-acetyldihydrolipoyllysine (R02569, EC 2.3.1.12). Catalysed by pyruvate dehydrogenase E2 component (dihydrolipoyllysine-residue acetyltransferase): I308_100427 (91987285).
  Alternative to steps 1-3: Pyruvate => Acetyl-CoA. Pyruvate + CoA + NAD+ <=> Acetyl-CoA + CO2 + NADH + H+ (R00209, EC 1.2.1.104). Catalysed by pyruvate dehydrogenase E1 component subunit alpha: I308_103564; pyruvate dehydrogenase E1 component subunit beta: I308_100134; dihydrolipoyl dehydrogenase: I308_105407 (91992262); pyruvate dehydrogenase E2 component (dihydrolipoyllysine-residue acetyltransferase): I308_100427.
Step 4: Enzyme N6-(dihydrolipoyl)lysine <=> Enzyme N6-(lipoyl)lysine. Enzyme N6-(dihydrolipoyl)lysine + NAD+ <=> Enzyme N6-(lipoyl)lysine + NADH + H+ (R07618, EC 1.8.1.4). Catalysed by dihydrolipoyl dehydrogenase: I308_105407.

[Further reactions]
  (S)-Malate <=> Pyruvate + CO2. (S)-Malate + NADP+ <=> Pyruvate + CO2 + NADPH + H+ (R00216, EC 1.1.1.40). Catalysed by malate dehydrogenase (oxaloacetate-decarboxylating)(NADP+): I308_106407 (91993262).
  Acetyl phosphate <=> Acetate. ATP + Acetate <=> ADP + Acetyl phosphate (R00315, EC 2.7.2.1). Catalysed by acetate kinase: I308_106345 (91993200).
  Oxaloacetate <=> (S)-Malate. (S)-Malate + NAD+ <=> Oxaloacetate + NADH + H+ (R00342, EC 1.1.1.37). Catalysed by malate dehydrogenase: I308_104144 (91991000), I308_104178 (91991034).
  Phosphoenolpyruvate => Pyruvate. ATP + Pyruvate <=> ADP + Phosphoenolpyruvate (R00200, EC 2.7.1.40). Catalysed by pyruvate kinase: I308_101988 (91988846).
  Acetate <=> Acetyl adenylate. ATP + Acetate <=> Diphosphate + Acetyl adenylate (R00316, EC 6.2.1.1). Catalysed by acetyl-CoA synthetase: I308_100929 (91987787).
  Acetyl adenylate <=> Acetyl-CoA. Acetyl adenylate + CoA <=> AMP + Acetyl-CoA (R00236, EC 6.2.1.1). Catalysed by acetyl-CoA synthetase: I308_100929.
  Acetyl-CoA => Acetoacetyl-CoA. 2 Acetyl-CoA <=> CoA + Acetoacetyl-CoA (R00238, EC 2.3.1.9). Catalysed by acetyl-CoA C-acetyltransferase: I308_102216 (91989074).
  Acetyl-CoA => (R)-2-Hydroxybutane-1,2,4-tricarboxylate. Acetyl-CoA + H2O + 2-Oxoglutarate <=> (R)-2-Hydroxybutane-1,2,4-tricarboxylate + CoA (R00271, EC 2.3.3.14). Catalysed by homocitrate synthase: I308_100306 (91987164).
  Acetyl-CoA => (S)-Malate. (S)-Malate + CoA <=> Acetyl-CoA + H2O + Glyoxylate (R00472, EC 2.3.3.9). Catalysed by malate synthase: I308_105991 (91992846).
  (S)-Malate <=> Pyruvate. (S)-Malate + NAD+ <=> Pyruvate + CO2 + NADH + H+ (R00214, EC 1.1.1.38). Catalysed by malate dehydrogenase (oxaloacetate-decarboxylating): I308_103634 (91990490), I308_104761 (91991617).
  Pyruvate => Oxaloacetate. ATP + Pyruvate + HCO3- <=> ADP + Orthophosphate + Oxaloacetate (R00344, EC 6.4.1.1). Catalysed by pyruvate carboxylase: I308_103940 (91990796).
  Acetyl-CoA => Malonyl-CoA. ATP + Acetyl-CoA + HCO3- <=> ADP + Orthophosphate + Malonyl-CoA (R00742, EC 6.4.1.2). Catalysed by acetyl-CoA carboxylase / biotin carboxylase 1: I308_103789 (91990645).
  Acetyl-CoA => alpha-Isopropylmalate. alpha-Isopropylmalate + CoA <=> Acetyl-CoA + 3-Methyl-2-oxobutanoic acid + H2O (R01213, EC 2.3.3.13). Catalysed by 2-isopropylmalate synthase: I308_105829 (91992684).
  (R)-Lactate => Pyruvate. (R)-Lactate + 2 Ferricytochrome c <=> Pyruvate + 2 Ferrocytochrome c + 2 H+ (R00197, EC 1.1.2.4). Catalysed by D-lactate dehydrogenase (cytochrome): I308_101668 (91988526).
  Pyruvate => (R)-Lactate. Pyruvate + (R)-2-Hydroxyglutarate <=> (R)-Lactate + 2-Oxoglutarate (R11593, EC 1.1.99.40). Catalysed by (R)-2-hydroxyglutarate---pyruvate transhydrogenase: I308_102467 (91989324), I308_105152 (91992008).
  (R)-Lactate <=> Pyruvate. (R)-Lactate + NAD+ <=> Pyruvate + NADH + H+ (R00704, EC 1.1.1.28). Catalysed by D-lactate dehydrogenase: I308_100892 (91987750).
  Oxaloacetate <=> Phosphoenolpyruvate. ATP + Oxaloacetate <=> ADP + Phosphoenolpyruvate + CO2 (R00341, EC 4.1.1.49). Catalysed by phosphoenolpyruvate carboxykinase (ATP): I308_104870 (91991726).
  Phosphoenolpyruvate => Pyruvate. Nucleoside triphosphate + Pyruvate <=> NDP + Phosphoenolpyruvate (R02320, EC 2.7.1.40). Catalysed by pyruvate kinase: I308_101988.
  (S)-Malate <=> Fumarate. (S)-Malate <=> Fumarate + H2O (R01082, EC 4.2.1.2). Catalysed by fumarate hydratase, class II: I308_101837 (91988695).
  (S)-Lactate => Pyruvate. (S)-Lactate + 2 Ferricytochrome c <=> Pyruvate + 2 Ferrocytochrome c + 2 H+ (R00196, EC 1.1.2.3). Catalysed by L-lactate dehydrogenase (cytochrome): I308_100241 (91987099), I308_100542 (91987400), I308_102454 (91989311), I308_105802 (91992657).
  Ethanol <=> Acetaldehyde. Ethanol + NADP+ <=> Acetaldehyde + NADPH + H+ (R00746, EC 1.1.1.2). Catalysed by alcohol dehydrogenase (NADP+): I308_102202 (91989060), I308_105297 (91992153).
  Acetaldehyde <=> Acetate. Acetaldehyde + NAD+ + H2O <=> Acetate + NADH + H+ (R00710, EC 1.2.1.3). Catalysed by aldehyde dehydrogenase (NAD+): I308_100189 (91987047), I308_100386 (91987244), I308_103620 (91990476), I308_106243 (91993098); aldehyde dehydrogenase family 7 member A1: I308_100994 (91987852).
  Ethanol <=> Acetaldehyde. Ethanol + NAD+ <=> Acetaldehyde + NADH + H+ (R00754, EC 1.1.1.1). Catalysed by S-(hydroxymethyl)glutathione dehydrogenase / alcohol dehydrogenase: I308_106095 (91992950); alcohol dehydrogenase, propanol-preferring: I308_103457 (91990313), I308_104442 (91991298).
  (R)-S-Lactoylglutathione => (R)-Lactate. (R)-S-Lactoylglutathione + H2O <=> Glutathione + (R)-Lactate (R01736, EC 3.1.2.6). Catalysed by hydroxyacylglutathione hydrolase: I308_100435 (91987293).
  (R)-Lactaldehyde <=> Methylglyoxal. (R)-Lactaldehyde + NAD+ <=> Methylglyoxal + NADH + H+ (R02527, EC 1.1.1.79). Catalysed by glyoxylate/hydroxypyruvate reductase: I308_101954 (91988812).
  (R)-S-Lactoylglutathione <=> Methylglyoxal. (R)-S-Lactoylglutathione <=> Glutathione + Methylglyoxal (R02530, EC 4.4.1.5). Catalysed by lactoylglutathione lyase: I308_104868 (91991724).

[Modules complete in this genome]
  Pyruvate oxidation, pyruvate => acetyl-CoA (M00307)
